One subsystem of Path2Models BMID000000142047, a genome-scale metabolic model of Candida albicans (strain SC5314 / ATCC MYA-2876): 16 reactions and 21 genes.
The model assigns no subsystems; reactions are grouped by the KEGG pathway of their KEGG reaction, so a group may be only a fragment of its pathway. Arrows are two-way because the pipeline did not curate directions.

1. Nicotinate-nucleotide:pyrophosphate phosphoribosyltransferase (carboxylating), EC 2.4.2.19
   2 H(+) + 5-phosphoribosyl diphosphate + quinolinate(2-) <-> diphosphate(3-) + CO(2) + nicotinate beta-D-ribonucleotide  (intracellular)
   Genes: CaO19_5054

2. Nicotinate D-ribonucleotide phosphohydrolase, EC 3.1.3.5
   nicotinate beta-D-ribonucleotide + H2O <-> beta-D-ribosylnicotinate + phosphate  (intracellular)
   Genes: CaO19_11902 or CaO19_4424

3. ATP:beta-D-ribosylnicotinate 5-phosphotransferase, EC 2.7.1.173
   H(+) + nicotinate beta-D-ribonucleotide + ADP <-> beta-D-ribosylnicotinate + ATP  (intracellular)
   Genes: CaO19_511 or CaO19_8142

4. Nicotinate D-ribonucleoside:orthophosphate ribosyltransferase, EC 2.4.2.1
   H(+) + nicotinate + alpha-D-ribose 1-phosphate(2-) <-> beta-D-ribosylnicotinate + phosphate  (intracellular)
   Genes: CaO19_317 or CaO19_7949

5. nicotinate D-ribonucleoside ribohydrolase, EC 3.2.2.3
   H(+) + nicotinate + beta-D-ribose <-> beta-D-ribosylnicotinate + H2O  (intracellular)
   Genes: CaO19_1888 or CaO19_9444

6. ATP:nicotinamide-nucleotide adenylyltransferase, EC 2.7.7.1, 2.7.7.18
   H(+) + nicotinate beta-D-ribonucleotide + ATP <-> diphosphate(3-) + deamido-NAD(2-)  (intracellular)
   Genes: CaO19_7499

7. Deamido-NAD+:L-glutamine amido-ligase (AMP-forming), EC 6.3.1.5, 6.3.5.1
   H2O + ATP + deamido-NAD(2-) + L-glutamine zwitterion <-> H(+) + diphosphate(3-) + AMP + NAD(+) + L-glutamate  (intracellular)
   Genes: CaO19_1460 or CaO19_9035

8. ATP:nicotinamide-nucleotide adenylyltransferase, EC 2.7.7.1, 2.7.7.18
   H(+) + ATP + beta-nicotinamide D-ribonucleotide <-> diphosphate(3-) + NAD(+)  (intracellular)
   Genes: CaO19_7499

9. NAD nucleosidase, mitochondrial, EC 3.2.2.5, 3.2.2.6, 3.5.1.-
   H2O + NAD(+) <-> H(+) + nicotinamide + ADP-D-ribose  (intracellular)
   Genes: CaO19_10112 or CaO19_12225 or CaO19_1934 or CaO19_1992 or CaO19_2580 or CaO19_4761 or CaO19_9544

10. Nicotinamide amidohydrolase, EC 3.5.1.19
   H2O + nicotinamide <-> NH4(+) + nicotinate  (intracellular)
   Genes: CaO19_6684

11. Nicotinate D-ribonucleotide:diphosphate phosphoribosyltransferase, EC 2.4.2.11
   H(+) + nicotinate + 5-phosphoribosyl diphosphate <-> diphosphate(3-) + nicotinate beta-D-ribonucleotide  (intracellular)
   Genes: CaO19_7176

12. deamido-NAD+:ammonia ligase (AMP-forming), EC 6.3.1.5, 6.3.5.1
   H(+) + diphosphate(3-) + AMP + NAD(+) <-> NH4(+) + ATP + deamido-NAD(2-)  (intracellular)
   Genes: CaO19_1460 or CaO19_9035

13. N-Ribosylnicotinamide:orthophosphate ribosyltransferase, EC 2.4.2.1
   H(+) + nicotinamide + alpha-D-ribose 1-phosphate(2-) <-> beta-nicotinamide D-riboside + phosphate  (intracellular)
   Genes: CaO19_317 or CaO19_7949

14. Nicotinamide ribonucleotide phosphohydrolase, EC 3.1.3.5
   H2O + beta-nicotinamide D-ribonucleotide <-> beta-nicotinamide D-riboside + phosphate  (intracellular)
   Genes: CaO19_11902 or CaO19_4424

15. ATP:N-ribosylnicotinamide 5'-phosphotransferase, EC 2.7.1.22
   H(+) + beta-nicotinamide D-ribonucleotide + ADP <-> beta-nicotinamide D-riboside + ATP  (intracellular)
   Genes: CaO19_511 or CaO19_8142

16. N-ribosylnicotinamide ribohydrolase, EC 3.2.2.1, 3.2.2.3
   H(+) + nicotinamide + beta-D-ribose <-> beta-nicotinamide D-riboside + H2O  (intracellular)
   Genes: CaO19_1888 or CaO19_9444

Subsystem: Nicotinate and nicotinamide metabolism